# Coenzyme metabolism > molybdenum cofactor biosynthesis > molybdopterin biosynthesis > molybdopterin synthase complex > catalytic component CNX6

Organism: Chenopodium quinoa
Source: MapMan bin assignment (PLAZA 5.0)

Genes assigned to this bin (2):
- AUR62006572
- LOC110736333 (molybdopterin synthase catalytic subunit-like)

Identifier: 7.1.2.2.1
Parent bin: Coenzyme metabolism > molybdenum cofactor biosynthesis > molybdopterin biosynthesis > molybdopterin synthase complex
